Organism: Pseudoramibacter porci. Proteins placed by automatic annotation (unreviewed entries).

Sub-pathway: ppGpp from GTP
Step 1 of 2: GTP diphosphokinase (EC 2.7.6.5). Genes: FYJ52_07800 (A0A7X2NGP3)
  GTP + ATP = guanosine 3'-diphosphate 5'-triphosphate + AMP [RHEA:22088]

Not placed at a step:
Other members. Genes: FYJ52_01525 (A0A7X2NEG5), FYJ52_04605 (A0A7X2NFX3)

Pathway: ppGpp biosynthesis (purine metabolism) in Pseudoramibacter porci.
